Organism: Halobacterium jilantaiense. Proteins placed by automatic annotation (unreviewed entries).

Sub-pathway: L-homoserine from L-aspartate
Step 1 of 3: aspartate kinase (EC 2.7.2.4). Genes: SAMN04487945_1862 (A0A1I0PQ88)
  L-aspartate + ATP = 4-phospho-L-aspartate + ADP [RHEA:23776]

Sub-pathway: O-acetyl-L-homoserine from L-homoserine
Step 1 of 1: homoserine O-acetyltransferase (EC 2.3.1.31). Genes: metXA (SAMN04487945_1817, A0A1I0PN69)
  L-homoserine + acetyl-CoA = O-acetyl-L-homoserine + CoA [RHEA:13701]

Not placed at a step:
Other members. Genes: SAMN04487945_1534 (A0A1I0PAP8), metE (SAMN04487945_2970, A0A1I0QTC5)

Pathway: L-methionine biosynthesis via de novo pathway (amino-acid biosynthesis) in Halobacterium jilantaiense.
